Organism: Dinoponera quadriceps. Proteins placed by automatic annotation (unreviewed entries).

Sub-pathway: D-ribose 5-phosphate from D-ribulose 5-phosphate (non-oxidative stage)
Step 1 of 1: ribose-5-phosphate isomerase (EC 5.3.1.6). Genes: LOC106752295 (A0A6P3YE52)
  aldehydo-D-ribose 5-phosphate = D-ribulose 5-phosphate [RHEA:14657]

Sub-pathway: D-glyceraldehyde 3-phosphate and beta-D-fructose 6-phosphate from D-ribose 5-phosphate and D-xylulose 5-phosphate (non-oxidative stage)
Step 2 of 3: transaldolase (EC 2.2.1.2). Genes: LOC106744690 (A0A6P3XA13)
  D-sedoheptulose 7-phosphate + D-glyceraldehyde 3-phosphate = D-erythrose 4-phosphate + beta-D-fructose 6-phosphate [RHEA:17053]

Sub-pathway: D-ribulose 5-phosphate from D-glucose 6-phosphate (oxidative stage)
Step 1 of 3: glucose-6-phosphate dehydrogenase (NADP(+)) (EC 1.1.1.49); glucose-6-phosphate dehydrogenase [NAD(P)(+)] (EC 1.1.1.363). Genes: LOC106742719 (A0A6P3WZA9)
  D-glucose 6-phosphate + NADP(+) = 6-phospho-D-glucono-1,5-lactone + NADPH + H(+) [RHEA:15841]
Step 2 of 3: 6-phosphogluconolactonase (EC 3.1.1.31). Genes: LOC106747003 (A0A6P3XNZ3)
  6-phospho-D-glucono-1,5-lactone + H2O = 6-phospho-D-gluconate + H(+) [RHEA:12556]
Step 3 of 3: phosphogluconate dehydrogenase (NADP(+)-dependent, decarboxylating) (EC 1.1.1.44). Genes: LOC106745806 (A0A6P3XGN2)
  6-phospho-D-gluconate + NADP(+) = D-ribulose 5-phosphate + CO2 + NADPH [RHEA:10116]

Pathway: pentose phosphate pathway (carbohydrate degradation) in Dinoponera quadriceps.
